A KEGG organism pathway
Organism: Cnuibacter physcomitrellae (Prokaryotes > Bacteria > Actinomycetota > Cnuibacter)
Projected from a reference pathway through KEGG orthologs, so not all of it need apply to this organism.

## Reaction sequence 1
Step 1: Pyruvate + Thiamin diphosphate => 2-(alpha-Hydroxyethyl)thiamine diphosphate. Pyruvate + Thiamin diphosphate <=> 2-(alpha-Hydroxyethyl)thiamine diphosphate + CO2 (R00014, EC 1.2.4.1). Catalysed by pyruvate dehydrogenase E1 component: B5808_09955.
Step 2: 2-(alpha-Hydroxyethyl)thiamine diphosphate + Enzyme N6-(lipoyl)lysine <=> [Dihydrolipoyllysine-residue acetyltransferase] S-acetyldihydrolipoyllysine + Thiamin diphosphate (R03270, EC 1.2.4.1). Catalysed by pyruvate dehydrogenase E1 component: B5808_09955.
Step 3: [Dihydrolipoyllysine-residue acetyltransferase] S-acetyldihydrolipoyllysine <=> Acetyl-CoA + Enzyme N6-(dihydrolipoyl)lysine. Acetyl-CoA + Enzyme N6-(dihydrolipoyl)lysine <=> CoA + [Dihydrolipoyllysine-residue acetyltransferase] S-acetyldihydrolipoyllysine (R02569, EC 2.3.1.12). Catalysed by pyruvate dehydrogenase E2 component (dihydrolipoyllysine-residue acetyltransferase): B5808_09750, B5808_11405, B5808_16930.
- Alternative to steps 1-3: Pyruvate => Acetyl-CoA. Pyruvate + CoA + NAD+ <=> Acetyl-CoA + CO2 + NADH + H+ (R00209, EC 1.2.1.104). Catalysed by pyruvate dehydrogenase E1 component: B5808_09955; dihydrolipoyl dehydrogenase: B5808_08420, B5808_09745; pyruvate dehydrogenase E2 component (dihydrolipoyllysine-residue acetyltransferase): B5808_09750, B5808_11405, B5808_16930.
Step 4: Enzyme N6-(dihydrolipoyl)lysine <=> Enzyme N6-(lipoyl)lysine. Enzyme N6-(dihydrolipoyl)lysine + NAD+ <=> Enzyme N6-(lipoyl)lysine + NADH + H+ (R07618, EC 1.8.1.4). Catalysed by dihydrolipoyl dehydrogenase: B5808_08420, B5808_09745.

## Reaction sequence 2
Step 1: Acetyl-CoA <=> Acetyl phosphate. Acetyl-CoA + Orthophosphate <=> CoA + Acetyl phosphate (R00230, EC 2.3.1.8). Catalysed by phosphate acetyltransferase: B5808_13710.
Step 2: Acetyl phosphate <=> Acetate. ATP + Acetate <=> ADP + Acetyl phosphate (R00315, EC 2.7.2.1). Catalysed by acetate kinase: B5808_13705.

## Reaction sequence 3
Step 1: Phosphoenolpyruvate + CO2 => Oxaloacetate. Orthophosphate + Oxaloacetate <=> H2O + Phosphoenolpyruvate + CO2 (R00345, EC 4.1.1.31). Catalysed by phosphoenolpyruvate carboxylase: B5808_15145.
Step 2: Oxaloacetate <=> (S)-Malate. (S)-Malate + NAD+ <=> Oxaloacetate + NADH + H+ (R00342, EC 1.1.1.37). Catalysed by malate dehydrogenase: B5808_14610.

## Further reactions
- Phosphoenolpyruvate => Pyruvate. ATP + Pyruvate <=> ADP + Phosphoenolpyruvate (R00200, EC 2.7.1.40). Catalysed by pyruvate kinase: B5808_09230.
- Acetate <=> Acetyl-CoA. ATP + Acetate + CoA <=> ADP + Acetyl-CoA + Orthophosphate (R00229, EC 6.2.1.13). Catalysed by acetate---CoA ligase (ADP-forming): B5808_20115.
- Acetate <=> Acetyl adenylate. ATP + Acetate <=> Diphosphate + Acetyl adenylate (R00316, EC 6.2.1.1). Catalysed by acetyl-CoA synthetase: B5808_16760, B5808_17685.
- Acetyl adenylate <=> Acetyl-CoA. Acetyl adenylate + CoA <=> AMP + Acetyl-CoA (R00236, EC 6.2.1.1). Catalysed by acetyl-CoA synthetase: B5808_16760, B5808_17685.
- Acetyl-CoA => Acetoacetyl-CoA. 2 Acetyl-CoA <=> CoA + Acetoacetyl-CoA (R00238, EC 2.3.1.9). Catalysed by acetyl-CoA C-acetyltransferase: B5808_02845.
- Acetyl-CoA => (S)-Malate. (S)-Malate + CoA <=> Acetyl-CoA + H2O + Glyoxylate (R00472, EC 2.3.3.9). Catalysed by malate synthase: B5808_05790.
- Pyruvate => Oxaloacetate. ATP + Pyruvate + HCO3- <=> ADP + Orthophosphate + Oxaloacetate (R00344, EC 6.4.1.1). Catalysed by pyruvate carboxylase: B5808_07850.
- Pyruvate => Acetate. Pyruvate + Ubiquinone + H2O <=> Acetate + Ubiquinol + CO2 (R03145, EC 1.2.5.1). Catalysed by pyruvate dehydrogenase (quinone): B5808_12950, B5808_16630.
- Acetyl-CoA => Malonyl-CoA. ATP + Acetyl-CoA + HCO3- <=> ADP + Orthophosphate + Malonyl-CoA (R00742, EC 6.4.1.2). Catalysed by acetyl-CoA carboxylase, biotin carboxylase subunit: B5808_20190; acetyl-CoA carboxylase biotin carboxyl carrier protein: B5808_20185; acetyl-CoA/propionyl-CoA/long-chain acyl-CoA carboxylase, biotin carboxylase, biotin carboxyl carrier protein: B5808_12930.
- Acetyl-CoA => alpha-Isopropylmalate. alpha-Isopropylmalate + CoA <=> Acetyl-CoA + 3-Methyl-2-oxobutanoic acid + H2O (R01213, EC 2.3.3.13). Catalysed by 2-isopropylmalate synthase: B5808_07075, B5808_10105.
- Phosphoenolpyruvate => Pyruvate. Nucleoside triphosphate + Pyruvate <=> NDP + Phosphoenolpyruvate (R02320, EC 2.7.1.40). Catalysed by pyruvate kinase: B5808_09230.
- Oxaloacetate <=> Phosphoenolpyruvate. GTP + Oxaloacetate <=> GDP + Phosphoenolpyruvate + CO2 (R00431, EC 4.1.1.32). Catalysed by phosphoenolpyruvate carboxykinase (GTP): B5808_06590.
- Oxaloacetate <=> Phosphoenolpyruvate. ITP + Oxaloacetate <=> IDP + Phosphoenolpyruvate + CO2 (R00726, EC 4.1.1.32). Catalysed by phosphoenolpyruvate carboxykinase (GTP): B5808_06590.
- Oxaloacetate => Pyruvate. Oxaloacetate + 2 Sodium cation <=> Pyruvate + CO2 + 2 Sodium cation (R12212, EC 7.2.4.2). Catalysed by oxaloacetate decarboxylase (Na+ extruding) subunit alpha: B5808_20180.
- (S)-Malate <=> Fumarate. (S)-Malate <=> Fumarate + H2O (R01082, EC 4.2.1.2). Catalysed by fumarate hydratase, class II: aspA (B5808_11285), B5808_18155.
- (S)-Malate <=> Oxaloacetate. (S)-Malate + FAD <=> Oxaloacetate + FADH2 (R01257, EC 1.1.5.4). Catalysed by malate dehydrogenase (quinone): B5808_13405.
- (S)-Lactate => Pyruvate. (S)-Lactate + 2 Ferricytochrome c <=> Pyruvate + 2 Ferrocytochrome c + 2 H+ (R00196, EC 1.1.2.3). Catalysed by L-lactate dehydrogenase (cytochrome): B5808_03810.
- (S)-Lactate => Acetate. (S)-Lactate + Oxygen <=> Acetate + CO2 + H2O (R00319, EC 1.13.12.4). Catalysed by lactate 2-monooxygenase: B5808_00200.
- Acetaldehyde <=> Acetate. Acetaldehyde + NAD+ + H2O <=> Acetate + NADH + H+ (R00710, EC 1.2.1.3). Catalysed by aldehyde dehydrogenase (NAD+): B5808_10220.
- Acetaldehyde <=> Acetate. Acetaldehyde + NADP+ + H2O <=> Acetate + NADPH + H+ (R00711, EC 1.2.1.-). Catalysed by aldehyde dehydrogenase: B5808_04295.
- Ethanol <=> Acetaldehyde. Ethanol + NAD+ <=> Acetaldehyde + NADH + H+ (R00754, EC 1.1.1.1). Catalysed by S-(hydroxymethyl)glutathione dehydrogenase / alcohol dehydrogenase: B5808_00750; alcohol dehydrogenase, propanol-preferring: B5808_08775.

## Compounds on the reference map, across all species
Pyruvate; Acetyl-CoA; Acetate; Oxaloacetate; Succinate; Formate; Thiamin diphosphate; Phosphoenolpyruvate; Malonyl-CoA; Acetaldehyde; Fumarate; (S)-Malate; (S)-Lactate; Acetyl phosphate; (R)-Lactate; Acetoacetyl-CoA; (S)-Lactaldehyde; Ethanol; Methylglyoxal; (R)-Lactaldehyde; (R)-2-Hydroxybutane-1,2,4-tricarboxylate; (R)-2-Ethylmalate; alpha-Isopropylmalate; Acetylenedicarboxylate; (R)-S-Lactoylglutathione; 2-Hydroxyethylenedicarboxylate; 2-(alpha-Hydroxyethyl)thiamine diphosphate; Acetyl adenylate; 2-Propylmalate; Enzyme N6-(lipoyl)lysine; Enzyme N6-(dihydrolipoyl)lysine; [Dihydrolipoyllysine-residue acetyltransferase] S-acetyldihydrolipoyllysine

Name of this pathway: Pyruvate metabolism - Cnuibacter physcomitrellae
KEGG pathway cphy00620
Class: Metabolism > Carbohydrate metabolism

## Modules complete in this genome
- Phosphate acetyltransferase-acetate kinase pathway, acetyl-CoA => acetate (M00579)
- CAM (Crassulacean acid metabolism), dark (M00168)
- Pyruvate oxidation, pyruvate => acetyl-CoA (M00307)

## Related pathways
- Glycolysis / Gluconeogenesis; Citrate cycle (TCA cycle); Fatty acid biosynthesis; Alanine, aspartate and glutamate metabolism; Glycine, serine and threonine metabolism; Valine, leucine and isoleucine biosynthesis; Lysine biosynthesis; Glyoxylate and dicarboxylate metabolism; Propanoate metabolism; Butanoate metabolism; Nicotinate and nicotinamide metabolism
